Organism: Punica granatum
Source: MapMan bin assignment (PLAZA 5.0)

Genes assigned to this bin (2):
- PGR083G1662
- PGR031G3123

MapMan bin: Protein homeostasis > ubiquitin-proteasome system > 26S proteasome > 19S regulatory particle > non-ATPase components > regulatory component RPN11
Identifier: 19.2.5.2.2.10
Parent bin: Protein homeostasis > ubiquitin-proteasome system > 26S proteasome > 19S regulatory particle > non-ATPase components
